Pathway: Mycolic acid biosynthesis - Bordetella parapertussis 12822
KEGG pathway bpa00074
Organism: Bordetella parapertussis 12822 (Prokaryotes > Bacteria > Betaproteobacteria > Bordetella)
Derived from the reference map by orthology, which does not show that the pathway is active here.
Class: Metabolism > Lipid metabolism

[Reactions]
* Malonyl-CoA + Acyl-carrier protein => Malonyl-[acyl-carrier protein]. Malonyl-CoA + Acyl-carrier protein <=> CoA + Malonyl-[acyl-carrier protein] (R01626, EC 2.3.1.39). Catalysed by [acyl-carrier-protein] S-malonyltransferase: fabD (BPP3306).
* Apo-[acyl-carrier protein] => Acyl-carrier protein. CoA + Apo-[acyl-carrier protein] <=> Adenosine 3',5'-bisphosphate + Acyl-carrier protein (R01625, EC 2.7.8.7). Catalysed by holo-[acyl-carrier protein] synthase: acpS (BPP1763).
